# Chromatin organisation > nucleosome remodeling > SWI/SNF chromatin remodeling complexes > plant-specific components

Organism: Olea europaea
Source: MapMan bin assignment (PLAZA 5.0)

Chromatin organisation > nucleosome remodeling > SWI/SNF chromatin remodeling complexes > plant-specific components > component LFR (1):
- Oeu064221.1

Chromatin organisation > nucleosome remodeling > SWI/SNF chromatin remodeling complexes > plant-specific components > component G2481-1 (2):
- Oeu020432.4
- Oeu019602.2

Chromatin organisation > nucleosome remodeling > SWI/SNF chromatin remodeling complexes > plant-specific components > component DSSP-related (6):
Oeu008254.3, Oeu062159.1, Oeu061151.1, Oeu061152.1, Oeu001012.1, Oeu010250.1

Chromatin organisation > nucleosome remodeling > SWI/SNF chromatin remodeling complexes > plant-specific components > component LUH (7):
- Oeu009725.1
- Oeu019011.1
- Oeu019424.1
- Oeu022256.1
- Oeu023090.1
- Oeu034204.1
- Oeu045186.4

Identifier: 12.4.1.3
Parent bin: Chromatin organisation > nucleosome remodeling > SWI/SNF chromatin remodeling complexes
Child terms with annotated genes: Chromatin organisation > nucleosome remodeling > SWI/SNF chromatin remodeling complexes > plant-specific components > component LFR (1); Chromatin organisation > nucleosome remodeling > SWI/SNF chromatin remodeling complexes > plant-specific components > component G2481-1 (2); Chromatin organisation > nucleosome remodeling > SWI/SNF chromatin remodeling complexes > plant-specific components > component DSSP-related (6); Chromatin organisation > nucleosome remodeling > SWI/SNF chromatin remodeling complexes > plant-specific components > component LUH (7)
